Organism: Stenotrophomonas ginsengisoli. Proteins placed by automatic annotation (unreviewed entries).

Sub-pathway: L-glutamate 5-semialdehyde from L-glutamate
Step 1 of 2: glutamate 5-kinase (EC 2.7.2.11). Genes: proB (ABB30_05675, A0A0R0DHH7)
  L-glutamate + ATP = L-glutamyl 5-phosphate + ADP [RHEA:14877]
Step 2 of 2: glutamate-5-semialdehyde dehydrogenase (EC 1.2.1.41). Genes: proA (ABB30_05670, A0A0R0DJ48)
  L-glutamate 5-semialdehyde + phosphate + NADP(+) = L-glutamyl 5-phosphate + NADPH + H(+) [RHEA:19541]

Sub-pathway: L-proline from L-glutamate 5-semialdehyde
Step 1 of 1: pyrroline-5-carboxylate reductase (EC 1.5.1.2). Genes: proC (ABB30_01860, A0A0R0DKA3)
  L-proline + NAD(+) = (S)-1-pyrroline-5-carboxylate + NADH + 2 H(+) [RHEA:14105]
  L-proline + NADP(+) = (S)-1-pyrroline-5-carboxylate + NADPH + 2 H(+) [RHEA:14109]

Pathway: L-proline biosynthesis (amino-acid biosynthesis) in Stenotrophomonas ginsengisoli.
